Pathway: Basal transcription factors - Methanomicrobium antiquum
KEGG pathway manq03022
Organism: Methanomicrobium antiquum (Prokaryotes > Archaea > Methanobacteriota > Methanomicrobium)
Projected from a reference pathway through KEGG orthologs, so not all of it need apply to this organism.
Class: Genetic Information Processing > Transcription

Genes
L1994_07580: transcription initiation factor IIB [K03124]
L1994_02420: hypothetical protein [K03120]
L1994_06055: TATA-box-binding protein [K03120]
L1994_06095: TATA-box-binding protein [K03120]
L1994_07800: TATA-box-binding protein [K03120]
L1994_05305: transcription factor [K03136]
L1994_06700: ATP-dependent DNA helicase [K10844; EC 5.6.2.3]
